Nicotinate and nicotinamide metabolism in unclassified Clostridiales 5 (metagenomic species pangenome msp_0384)
Subsystem of Gut microbiome atlas model msp_0384, a genome-scale metabolic model of unclassified Clostridiales 5 (metagenomic species pangenome msp_0384). It holds 14 reactions.
The model file names no subsystems; reactions are grouped by the subsystem or pathway that their identifiers have in BiGG, VMH, KEGG or MetaCyc, so a group may be only a fragment of its pathway.

1. NAD+ phosphohydrolase (rxn00076), EC 3.6.1.22, 3.6.1.9
   H2O + NAD -> AMP + Nicotinamide ribonucleotide  (cytosol)

2. ATP:nicotinamide-nucleotide adenylyltransferase (rxn00105), EC 2.7.7.1, 2.7.7.18
   ATP + Nicotinamide ribonucleotide <-> NAD + PPi  (cytosol)

3. Nicotinamide-D-ribonucleotide amidohydrolase (rxn01669), EC 3.5.1.42
   H2O + Nicotinamide ribonucleotide -> NH3 + Nicotinate ribonucleotide  (cytosol)

4. Nicotinate D-ribonucleotide:pyrophosphate phosphoribosyltransferase (rxn01265), EC 2.4.2.11
   PPi + Nicotinate ribonucleotide <-> H+ + PRPP + Niacin  (cytosol)

5. Nicotinate D-ribonucleoside:orthophosphate ribosyltransferase (rxn01647), EC 2.4.2.1
   Phosphate + Nicotinate D-ribonucleoside <-> Niacin + Ribose 1-phosphate  (cytosol)

6. N-Ribosylnicotinamide:orthophosphate ribosyltransferase (rxn01646), EC 2.4.2.1
   Phosphate + N-Ribosylnicotinamide <-> Nicotinamide + Ribose 1-phosphate  (cytosol)

7. ATP:nicotinamide-nucleotide adenylyltransferase (rxn02155), EC 2.7.7.1, 2.7.7.18
   ATP + Nicotinate ribonucleotide <-> PPi + Deamido-NAD  (cytosol)

8. Deamido-NAD+:L-glutamine amido-ligase (AMP-forming) (rxn00190), EC 6.3.5.1
   H2O + ATP + L-Glutamine + Deamido-NAD -> NAD + PPi + AMP + L-Glutamate  (cytosol)

9. Deamino-NAD+ nucleotidohydrolase (rxn02154), EC 3.6.1.9, 3.6.1.22
   H2O + Deamido-NAD -> AMP + Nicotinate ribonucleotide  (cytosol)

10. Nicotinate D-ribonucleotide phosphohydrolase (rxn02400), EC 3.1.3.5
   H2O + Nicotinate ribonucleotide -> Phosphate + H+ + Nicotinate D-ribonucleoside  (cytosol)

11. Nicotinamide ribonucleotide phosphohydrolase (rxn01670), EC 3.1.3.5
   H2O + Nicotinamide ribonucleotide -> Phosphate + H+ + N-Ribosylnicotinamide  (cytosol)

12. ATP:NAD+ 2'-phosphotransferase (rxn00077), EC 2.7.1.23
   ATP + NAD -> NADP + ADP  (cytosol)

13. L-aspartate oxidase (rxn00338), EC 1.4.3.16
   O2 + L-Aspartate -> H2O2 + H+ + Iminoaspartate  (cytosol)

14. quinolinate synthase (rxn02988), EC 2.5.1.72
   Glycerone-phosphate + Iminoaspartate -> 2 H2O + Phosphate + H+ + Quinolinate  (cytosol)